Pathway: Peptidoglycan biosynthesis - Xanthomonas hortorum pv. gardneri
KEGG pathway xga00550
Organism: Xanthomonas hortorum pv. gardneri (Prokaryotes > Bacteria > other Gammaproteobacteria > Xanthomonas)
Genes are placed on KEGG's reference pathway by orthology. The organism may not use every step.
Class: Metabolism > Glycan biosynthesis and metabolism

## Reactions
  UDP-N-acetyl-alpha-D-glucosamine => UDP-N-acetyl-3-(1-carboxyvinyl)-D-glucosamine. Phosphoenolpyruvate + UDP-N-acetyl-alpha-D-glucosamine <=> UDP-N-acetyl-3-(1-carboxyvinyl)-D-glucosamine + Orthophosphate (R00660, EC 2.5.1.7). Catalysed by UDP-N-acetylglucosamine 1-carboxyvinyltransferase: BI317_11160.
  UDP-N-acetyl-3-(1-carboxyvinyl)-D-glucosamine => UDP-N-acetylmuramate. UDP-N-acetylmuramate + NAD+ <=> UDP-N-acetyl-3-(1-carboxyvinyl)-D-glucosamine + NADH + H+ (R03191, EC 1.3.1.98). Catalysed by UDP-N-acetylmuramate dehydrogenase: BI317_14045.
  UDP-N-acetylmuramate => UDP-N-acetylmuramoyl-L-alanine. ATP + UDP-N-acetylmuramate + L-Alanine <=> ADP + Orthophosphate + UDP-N-acetylmuramoyl-L-alanine (R03193, EC 6.3.2.8). Catalysed by UDP-N-acetylmuramate--alanine ligase: BI317_04735.
  UDP-N-acetylmuramoyl-L-alanyl-gamma-D-glutamyl-L-lysine + D-Alanyl-D-alanine => UDPMurNAc(oyl-L-Ala-D-gamma-Glu-L-Lys-D-Ala-D-Ala). ATP + UDP-N-acetylmuramoyl-L-alanyl-gamma-D-glutamyl-L-lysine + D-Alanyl-D-alanine <=> ADP + Orthophosphate + UDPMurNAc(oyl-L-Ala-D-gamma-Glu-L-Lys-D-Ala-D-Ala) (R04573, EC 6.3.2.10). Catalysed by UDP-N-acetylmuramoyl-tripeptide--D-alanyl-D-alanine ligase: BI317_04715.
  UDPMurNAc(oyl-L-Ala-D-gamma-Glu-L-Lys-D-Ala-D-Ala) + di-trans,poly-cis-Undecaprenyl phosphate => MurAc(oyl-L-Ala-D-gamma-Glu-L-Lys-D-Ala-D-Ala)-diphospho-undecaprenol. UDPMurNAc(oyl-L-Ala-D-gamma-Glu-L-Lys-D-Ala-D-Ala) + di-trans,poly-cis-Undecaprenyl phosphate <=> UMP + MurAc(oyl-L-Ala-D-gamma-Glu-L-Lys-D-Ala-D-Ala)-diphospho-undecaprenol (R05629, EC 2.7.8.13). Catalysed by phospho-N-acetylmuramoyl-pentapeptide-transferase: BI317_04720.
  MurAc(oyl-L-Ala-D-gamma-Glu-L-Lys-D-Ala-D-Ala)-diphospho-undecaprenol => Undecaprenyl-diphospho-N-acetylmuramoyl-(N-acetylglucosamine)-L-alanyl-gamma-D-glutamyl-L-lysyl-D-alanyl-D-alanine. MurAc(oyl-L-Ala-D-gamma-Glu-L-Lys-D-Ala-D-Ala)-diphospho-undecaprenol + UDP-N-acetyl-alpha-D-glucosamine <=> Undecaprenyl-diphospho-N-acetylmuramoyl-(N-acetylglucosamine)-L-alanyl-gamma-D-glutamyl-L-lysyl-D-alanyl-D-alanine + UDP (R05662, EC 2.4.1.227). Catalysed by UDP-N-acetylglucosamine--N-acetylmuramyl-(pentapeptide) pyrophosphoryl-undecaprenol N-acetylglucosamine transferase: BI317_04730.
  UDP-N-acetylmuramoyl-L-alanyl-D-glutamate => UDP-N-acetylmuramoyl-L-alanyl-gamma-D-glutamyl-meso-2,6-diaminopimelate. ATP + UDP-N-acetylmuramoyl-L-alanyl-D-glutamate + meso-2,6-Diaminoheptanedioate <=> ADP + Orthophosphate + UDP-N-acetylmuramoyl-L-alanyl-gamma-D-glutamyl-meso-2,6-diaminopimelate (R02788, EC 6.3.2.13). Catalysed by UDP-N-acetylmuramoyl-L-alanyl-D-glutamate--2,6-diaminopimelate ligase: BI317_04710.
  UDP-N-acetylmuramoyl-L-alanyl-gamma-D-glutamyl-meso-2,6-diaminopimelate + D-Alanyl-D-alanine => UDP-N-acetylmuramoyl-L-alanyl-D-glutamyl-6-carboxy-L-lysyl-D-alanyl-D-alanine. ATP + UDP-N-acetylmuramoyl-L-alanyl-gamma-D-glutamyl-meso-2,6-diaminopimelate + D-Alanyl-D-alanine <=> ADP + Orthophosphate + UDP-N-acetylmuramoyl-L-alanyl-D-glutamyl-6-carboxy-L-lysyl-D-alanyl-D-alanine (R04617, EC 6.3.2.10). Catalysed by UDP-N-acetylmuramoyl-tripeptide--D-alanyl-D-alanine ligase: BI317_04715.
  UDP-N-acetylmuramoyl-L-alanyl-D-glutamyl-6-carboxy-L-lysyl-D-alanyl-D-alanine + di-trans,poly-cis-Undecaprenyl phosphate => Undecaprenyl-diphospho-N-acetylmuramoyl-L-alanyl-D-glutamyl-meso-2,6-diaminopimeloyl-D-alanyl-D-alanine. UDP-N-acetylmuramoyl-L-alanyl-D-glutamyl-6-carboxy-L-lysyl-D-alanyl-D-alanine + di-trans,poly-cis-Undecaprenyl phosphate <=> UMP + Undecaprenyl-diphospho-N-acetylmuramoyl-L-alanyl-D-glutamyl-meso-2,6-diaminopimeloyl-D-alanyl-D-alanine (R05630, EC 2.7.8.13). Catalysed by phospho-N-acetylmuramoyl-pentapeptide-transferase: BI317_04720.
  Undecaprenyl-diphospho-N-acetylmuramoyl-L-alanyl-D-glutamyl-meso-2,6-diaminopimeloyl-D-alanyl-D-alanine => Undecaprenyl-diphospho-N-acetylmuramoyl-(N-acetylglucosamine)-L-alanyl-D-glutamyl-meso-2,6-diaminopimeloyl-D-alanyl-D-alanine. Undecaprenyl-diphospho-N-acetylmuramoyl-L-alanyl-D-glutamyl-meso-2,6-diaminopimeloyl-D-alanyl-D-alanine + UDP-N-acetyl-alpha-D-glucosamine <=> Undecaprenyl-diphospho-N-acetylmuramoyl-(N-acetylglucosamine)-L-alanyl-D-glutamyl-meso-2,6-diaminopimeloyl-D-alanyl-D-alanine + UDP (R05032, EC 2.4.1.227). Catalysed by UDP-N-acetylglucosamine--N-acetylmuramyl-(pentapeptide) pyrophosphoryl-undecaprenol N-acetylglucosamine transferase: BI317_04730.
  UDP-N-acetylmuramoyl-L-alanine => UDP-N-acetyl-alpha-D-muramoyl-L-alanyl-L-glutamate. ATP + UDP-N-acetylmuramoyl-L-alanine + L-Glutamate <=> ADP + Orthophosphate + UDP-N-acetyl-alpha-D-muramoyl-L-alanyl-L-glutamate (R12272, EC 6.3.2.53). Catalysed by UDP-N-acetylmuramoyl-L-alanine---L-glutamate ligase: BI317_14830.
  UDP-N-acetyl-alpha-D-muramoyl-L-alanyl-L-glutamate => UDP-N-acetylmuramoyl-L-alanyl-D-glutamate. ATP + UDP-N-acetyl-alpha-D-muramoyl-L-alanyl-L-glutamate + H2O <=> AMP + Diphosphate + UDP-N-acetylmuramoyl-L-alanyl-D-glutamate (R12271, EC 5.1.1.23). Catalysed by UDP-N-acetyl-alpha-D-muramoyl-L-alanyl-L-glutamate epimerase: BI317_14835.
  UDP-N-acetyl-3-(1-carboxyvinyl)-D-glucosamine => UDP-N-acetylmuramate. UDP-N-acetylmuramate + NADP+ <=> UDP-N-acetyl-3-(1-carboxyvinyl)-D-glucosamine + NADPH + H+ (R03192, EC 1.3.1.98). Catalysed by UDP-N-acetylmuramate dehydrogenase: BI317_14045.
  D-Alanine <=> D-Alanyl-D-alanine. ATP + 2 D-Alanine <=> ADP + Orthophosphate + D-Alanyl-D-alanine (R01150, EC 6.3.2.4). Catalysed by D-alanine-D-alanine ligase: BI317_23565, BI317_04740.
  trans,trans-Farnesyl diphosphate => di-trans,poly-cis-Undecaprenyl diphosphate. trans,trans-Farnesyl diphosphate + 8 Isopentenyl diphosphate <=> di-trans,poly-cis-Undecaprenyl diphosphate + 8 Diphosphate (R06447, EC 2.5.1.31). Catalysed by undecaprenyl diphosphate synthase: BI317_08310.
  di-trans,poly-cis-Undecaprenyl diphosphate => di-trans,poly-cis-Undecaprenyl phosphate. di-trans,poly-cis-Undecaprenyl diphosphate + H2O <=> di-trans,poly-cis-Undecaprenyl phosphate + Orthophosphate (R05627, EC 3.6.1.27). Catalysed by undecaprenyl-diphosphatase: BI317_23765; undecaprenyl-diphosphatase: BI317_05975.

## Other genes on the map
  BI317_17180: monofunctional biosynthetic peptidoglycan transglycosylase [K03814; EC 2.4.99.28]
  BI317_19025: peptidase [K05366; EC 2.4.99.28, 3.4.16.4]
  BI317_17550: penicillin-binding protein 1B [K05365; EC 2.4.99.28, 3.4.16.4]
  BI317_06680: penicillin-binding protein 1C [K05367; EC 2.4.99.28]
  BI317_20175: penicillin-binding protein 2 [K05515; EC 3.4.16.4]
  BI317_04705: cell division protein [K03587; EC 3.4.16.4]
  BI317_20150: serine-type D-Ala-D-Ala carboxypeptidase [K07258; EC 3.4.16.4]
  BI317_07170: peptidase [K07260; EC 3.4.17.14]
